A KEGG organism pathway
Organism: Polaromonas naphthalenivorans (Prokaryotes > Bacteria > Betaproteobacteria > Polaromonas)
Projected from a reference pathway through KEGG orthologs, so not all of it need apply to this organism.

Reaction sequence 1
(1) Phthalate => cis-4,5-Dihydroxycyclohexa-1(6),2-diene-1,2-dicarboxylate. Phthalate + Oxygen + NADH + H+ <=> cis-4,5-Dihydroxycyclohexa-1(6),2-diene-1,2-dicarboxylate + NAD+ (R03630, EC 1.14.12.7). Catalysed by phthalate 4,5-dioxygenase: Pnap_4627; phthalate 4,5-dioxygenase reductase component: Pnap_4624.
(2) cis-4,5-Dihydroxycyclohexa-1(6),2-diene-1,2-dicarboxylate => 4,5-Dihydroxyphthalate. cis-4,5-Dihydroxycyclohexa-1(6),2-diene-1,2-dicarboxylate + NAD+ <=> 4,5-Dihydroxyphthalate + NADH + H+ (R05275, EC 1.3.1.64). Catalysed by phthalate 4,5-cis-dihydrodiol dehydrogenase: Pnap_4623.
(3) 4,5-Dihydroxyphthalate => 3,4-Dihydroxybenzoate. 4,5-Dihydroxyphthalate <=> 3,4-Dihydroxybenzoate + CO2 (R01635, EC 4.1.1.55). Catalysed by 4,5-dihydroxyphthalate decarboxylase: Pnap_4626.

Further reactions
3,4-Dihydroxybenzoate => 4-Carboxy-2-hydroxymuconate semialdehyde. 3,4-Dihydroxybenzoate + Oxygen <=> 4-Carboxy-2-hydroxymuconate semialdehyde (R01632, EC 1.13.11.8). Catalysed by protocatechuate 4,5-dioxygenase, alpha chain: Pnap_2028, Pnap_2734; protocatechuate 4,5-dioxygenase, beta chain: Pnap_2027, Pnap_2733.
4-Hydroxyphthalate => 3-Hydroxybenzoate. 4-Hydroxyphthalate <=> 3-Hydroxybenzoate + CO2 (R05375, EC 4.1.1.55). Catalysed by 4,5-dihydroxyphthalate decarboxylase: Pnap_4626.
Fluorene => Fluoren-9-ol. Fluorene + Oxygen + NADH + H+ <=> Fluoren-9-ol + NAD+ + H2O (R05422, EC 1.14.12.12). Catalysed by naphthalene 1,2-dioxygenase ferredoxin component: Pnap_2461, Pnap_2486; naphthalene 1,2-dioxygenase subunit alpha: Pnap_2485; naphthalene 1,2-dioxygenase subunit beta: Pnap_2484; naphthalene 1,2-dioxygenase ferredoxin reductase component: Pnap_2489.
Fluorene => (+)-(3S,4R)-cis-3,4-Dihydroxy-3,4-dihydrofluorene. Fluorene + Oxygen + NADH + H+ <=> (+)-(3S,4R)-cis-3,4-Dihydroxy-3,4-dihydrofluorene + NAD+ (R05423, EC 1.14.12.12). Catalysed by naphthalene 1,2-dioxygenase ferredoxin component: Pnap_2461, Pnap_2486; naphthalene 1,2-dioxygenase subunit alpha: Pnap_2485; naphthalene 1,2-dioxygenase subunit beta: Pnap_2484; naphthalene 1,2-dioxygenase ferredoxin reductase component: Pnap_2489.
Anthracene => Anthracene-cis-1,2-dihydrodiol. Anthracene + Oxygen + NADH + H+ <=> Anthracene-cis-1,2-dihydrodiol + NAD+ (R07704, EC 1.14.12.12). Catalysed by naphthalene 1,2-dioxygenase ferredoxin component: Pnap_2461, Pnap_2486; naphthalene 1,2-dioxygenase subunit alpha: Pnap_2485; naphthalene 1,2-dioxygenase subunit beta: Pnap_2484; naphthalene 1,2-dioxygenase ferredoxin reductase component: Pnap_2489.
Anthracene-cis-1,2-dihydrodiol => 1,2-Anthracenediol. Anthracene-cis-1,2-dihydrodiol + NAD+ <=> 1,2-Anthracenediol + NADH + H+ (R07705, EC 1.3.1.29). Catalysed by cis-1,2-dihydro-1,2-dihydroxynaphthalene/dibenzothiophene dihydrodiol dehydrogenase: Pnap_2483.
Benzo[a]pyrene => Benzo[a]pyrene-cis-9,10-dihydrodiol. Benzo[a]pyrene + Oxygen + NADH + H+ <=> Benzo[a]pyrene-cis-9,10-dihydrodiol + NAD+ (R09159, EC 1.14.12.12). Catalysed by naphthalene 1,2-dioxygenase ferredoxin component: Pnap_2461, Pnap_2486; naphthalene 1,2-dioxygenase subunit alpha: Pnap_2485; naphthalene 1,2-dioxygenase subunit beta: Pnap_2484; naphthalene 1,2-dioxygenase ferredoxin reductase component: Pnap_2489.
Benzo[a]pyrene-cis-9,10-dihydrodiol => 9,10-Dihydroxybenzo[a]pyrene. Benzo[a]pyrene-cis-9,10-dihydrodiol + NAD+ <=> 9,10-Dihydroxybenzo[a]pyrene + NADH + H+ (R09183, EC 1.3.1.29). Catalysed by cis-1,2-dihydro-1,2-dihydroxynaphthalene/dibenzothiophene dihydrodiol dehydrogenase: Pnap_2483.
cis-4,5-Dihydroxy-4,5-dihydropyrene => 4,5-Dihydroxypyrene. cis-4,5-Dihydroxy-4,5-dihydropyrene + NAD+ <=> 4,5-Dihydroxypyrene + NADH + H+ (R09162, EC 1.3.1.29). Catalysed by cis-1,2-dihydro-1,2-dihydroxynaphthalene/dibenzothiophene dihydrodiol dehydrogenase: Pnap_2483.

Compounds on the reference map, across all species
Catechol; 3,4-Dihydroxybenzoate; 3-Hydroxybenzoate; Salicylate; 3-Carboxy-cis,cis-muconate; 3-(2-Hydroxyphenyl)propanoate; Indanone; Phthalate; Dihydrocoumarin; Naphthalene-1,2-diol; 2-Carboxybenzaldehyde; Phenanthrene-3,4-diol; 1-Hydroxy-2-naphthoate; 3,4-Dihydroxyphthalate; 4,5-Dihydroxyphthalate; (+)-cis-3,4-Dihydrophenanthrene-3,4-diol; 4-Carboxy-2-hydroxymuconate semialdehyde; cis-4,5-Dihydroxycyclohexa-1(6),2-diene-1,2-dicarboxylate; (3S,4R)-3,4-Dihydroxycyclohexa-1,5-diene-1,4-dicarboxylate; Terephthalate; 4-Hydroxyphthalate; Fluoren-9-ol; Fluoren-9-one; Benzo[a]pyrene; Fluorene; 3,4-Dihydroxyfluorene; 2-Hydroxy-4-(1-oxo-1,3-dihydro-2H-inden-2-ylidene)-but-2-enoic acid; 2-Formyl-1-indanone; 3-Hydroxy-1-indanone; (+)-(3S,4R)-cis-3,4-Dihydroxy-3,4-dihydrofluorene; 3,4-Dihydroxy-3,4-dihydro-9-fluorenone; 4-Hydroxy-9-fluorenone; 1,2-Dihydroxyfluorene; 2-Hydroxy-4-(2-oxo-1,3-dihydro-2H-inden-1-ylidene)but-2-enoic acid; 1-Formyl-2-indanone; 2-Indanone; 3-Isochromanone; Phenanthrene; 2-Hydroxy-2H-benzo[h]chromene-2-carboxylate; cis-4-(1'-Hydroxynaphth-2'-yl)-2-oxobut-3-enoate; 1-Hydroxy-2-naphthaldehyde; trans-9(S),10(S)-Dihydrodiolphenanthrene; Phenanthrene-9,10-oxide; 9-Hydroxyphenanthrene; Phenanthrene-1,2-oxide; 1-Phenanthrol; 1-Methoxyphenanthrene; Anthracene; Pyrene; 1-Hydroxypyrene; (3Z)-4-(2-Carboxyphenyl)-2-oxobut-3-enoate; Anthracene-cis-1,2-dihydrodiol; 1,2-Anthracenediol; Anthracene-9,10-dihydrodiol; 9,10-Dihydroxyanthracene; Anthraquinone; 1-Methoxy-2-hydroxyanthracene; 3-(2-Carboxyvinyl)naphthalene-2-carboxylic acid; 4-(3-Hydroxy-2-naphthyl)-2-oxobut-3-enoic acid; 6,7-Benzocoumarin; 3-Hydroxy-2-naphthoate; 2,3-Dihydroxynaphthalene; 3-[6-(Carboxymethylene)cyclohexa-2,4-dien-1-ylidene]-2-oxopropanate; 1,2-Dihydrophthalic acid; 1-Hydro-1,1a-dihydroxy-9-fluorenone; 2,3-Dihydroxy-2'-carboxybiphenyl; 2-Hydroxy-6-oxo-6-(2-carboxyphenyl)-hexa-2,4-dienoate; cis-4,5-Dihydroxy-4,5-dihydropyrene; 4,5-Dihydroxypyrene; Pyrene-4,5-dione; Phenanthrene-4,5-dicarboxylate; Phenanthrene-4-carboxylate; Pyrene-4,5-oxide; trans-4,5-Dihydroxy-4,5-dihydropyrene; cis-3,4-Phenanthrenedihydrodiol-4-carboxylate; Pyrene-1,6-dione; Pyrene-1,8-dione; 1-Methoxypyrene; 1,6-Dimethoxypyrene; 1-Hydroxy-6-methoxypyrene; 1-Methoxypyrene-6,7-oxide; 1,6-Dihydroxypyrene; 1,8-Dihydroxypyrene; 1-Hydroxypyrene-6,7-oxide; 1-Hydroxypyrene-7,8-oxide; Pyrene-1,2-oxide; 1-Pyrenylsulfate; Benzo[a]pyrene-cis-4,5-dihydrodiol; cis-4-(7-Hydroxtpyren-8-yl)-2-oxobut-3-enoate; cis-4-(8-Hydroxypyren-7-yl)-2-oxobut-3-enoate; 7,8-Dihydropyrene-8-carboxylate; 7,8-Dihydropyrene-7-carboxylate; Benzo[a]pyrene-cis-7,8-dihydrodiol; Benzo[a]pyrene-cis-9,10-dihydrodiol; 4,5-Chrysenedicarboxylate; 9,10-Dihydroxybenzo[a]pyrene; 4,5-Dihydroxybenzo[a]pyrene; 11,12-Dihydroxybenzo[a]pyrene; 10-Oxabenzo[def]chrysen-9-one; 5-Chrysenecarboxylate; 4-Chrysenecarboxylate; Benzo[a]pyrene-cis-11,12-dihydrodiol; Benzo[a]pyrene-trans-11,12-dihydrodiol; Benzo[a]pyrene-11,12-epoxide; Phthalate 3,4-cis-dihydrodiol; 4-(2-Hydroxyethoxycarbonyl)benzoate; Poly(ethylene terephthalate)

This pathway is Polycyclic aromatic hydrocarbon degradation - Polaromonas naphthalenivorans.
KEGG pathway pna00624
Class: Metabolism > Xenobiotics biodegradation and metabolism

Modules complete in this genome
Phthalate degradation, phthalate => protocatechuate (M00623)

Related pathways
Benzoate degradation; Naphthalene degradation
